Prephenate biosynthesis in Oryzomonas rubra

Class: Metabolic intermediate biosynthesis. Proteins placed by automatic annotation (unreviewed entries).

Sub-pathway: prephenate from chorismate
Step 1 of 1: chorismate mutase (EC 5.4.99.5); prephenate dehydratase (EC 4.2.1.51). Genes: pheA (ET418_12240, A0A5A9XBG2)
  chorismate = prephenate [RHEA:13897]
  prephenate + H(+) = 3-phenylpyruvate + CO2 + H2O [RHEA:21648]
